# Cellular respiration > oxidative phosphorylation > cytochrome c > CCM cytochrome c maturation system (system I) > CcmABC complex > ATP-binding component CcmA

Organism: Tripterygium wilfordii
Source: MapMan bin assignment (PLAZA 5.0)

Genes assigned to this bin (1):
- TWI34G0114

Identifier: 2.4.4.2.1.1
Parent bin: Cellular respiration > oxidative phosphorylation > cytochrome c > CCM cytochrome c maturation system (system I) > CcmABC complex
